L-histidine biosynthesis in Pontibacter diazotrophicus

Class: Amino-acid biosynthesis. Proteins placed by automatic annotation (unreviewed entries).

Sub-pathway: L-histidine from 5-phospho-alpha-D-ribose 1-diphosphate
Step 1 of 9: ATP phosphoribosyltransferase (EC 2.4.2.17). Genes: hisG (DXT99_12655, A0A3D8LBN8)
  1-(5-phospho-beta-D-ribosyl)-ATP + diphosphate = 5-phospho-alpha-D-ribose 1-diphosphate + ATP [RHEA:18473]
Step 3 of 9: phosphoribosyl-AMP cyclohydrolase (EC 3.5.4.19); phosphoribosyl-ATP diphosphatase (EC 3.6.1.31). Genes: hisI (DXT99_12560, A0A3D8LCW8)
  1-(5-phospho-beta-D-ribosyl)-5'-AMP + H2O = 1-(5-phospho-beta-D-ribosyl)-5-[(5-phospho-beta-D-ribosylamino)methylideneamino]imidazole-4-carboxamide [RHEA:20049]
  1-(5-phospho-beta-D-ribosyl)-ATP + H2O = 1-(5-phospho-beta-D-ribosyl)-5'-AMP + diphosphate + H(+) [RHEA:22828]
Step 4 of 9: 1-(5-phosphoribosyl)-5-[(5-phosphoribosylamino)methylideneamino]imidazole-4-carboxamide isomerase (EC 5.3.1.16). Genes: hisA (DXT99_12570, A0A3D8LBX2)
  1-(5-phospho-beta-D-ribosyl)-5-[(5-phospho-beta-D-ribosylamino)methylideneamino]imidazole-4-carboxamide = 5-[(5-phospho-1-deoxy-D-ribulos-1-ylimino)methylamino]-1-(5-phospho-beta-D-ribosyl)imidazole-4-carboxamide [RHEA:15469]
Step 5 of 9: imidazole glycerol-phosphate synthase (EC 4.3.2.10). Genes: hisF (DXT99_12565, A0A3D8LBS5)
  5-[(5-phospho-1-deoxy-D-ribulos-1-ylimino)methylamino]-1-(5-phospho-beta-D-ribosyl)imidazole-4-carboxamide + L-glutamine = D-erythro-1-(imidazol-4-yl)glycerol 3-phosphate + 5-amino-1-(5-phospho-beta-D-ribosyl)imidazole-4-carboxamide + L-glutamate + H(+) [RHEA:24793]
Step 5 of 9: imidazole glycerol-phosphate synthase (EC 4.3.2.10); glutaminase (EC 3.5.1.2). Genes: hisH (DXT99_12575, A0A3D8LBM2)
  5-[(5-phospho-1-deoxy-D-ribulos-1-ylimino)methylamino]-1-(5-phospho-beta-D-ribosyl)imidazole-4-carboxamide + L-glutamine = D-erythro-1-(imidazol-4-yl)glycerol 3-phosphate + 5-amino-1-(5-phospho-beta-D-ribosyl)imidazole-4-carboxamide + L-glutamate + H(+) [RHEA:24793]
  L-glutamine + H2O = L-glutamate + NH4(+) [RHEA:15889]
Step 6 of 9: imidazoleglycerol-phosphate dehydratase (EC 4.2.1.19); histidinol-phosphatase (EC 3.1.3.15). Genes: hisB (DXT99_12640, A0A3D8LBN7)
  D-erythro-1-(imidazol-4-yl)glycerol 3-phosphate = 3-(imidazol-4-yl)-2-oxopropyl phosphate + H2O [RHEA:11040]
  L-histidinol phosphate + H2O = L-histidinol + phosphate [RHEA:14465]
Step 7 of 9: histidinol-phosphate transaminase (EC 2.6.1.9). Genes: hisC (DXT99_12645, A0A3D8LBM6)
  L-histidinol phosphate + 2-oxoglutarate = 3-(imidazol-4-yl)-2-oxopropyl phosphate + L-glutamate [RHEA:23744]
Step 9 of 9: histidinol dehydrogenase (EC 1.1.1.23). Genes: hisD (DXT99_12650, A0A3D8LBJ4)
  L-histidinol + 2 NAD(+) + H2O = L-histidine + 2 NADH + 3 H(+) [RHEA:20641]
